Glycerophospholipid metabolism in unclassified Clostridiales 2 (metagenomic species pangenome msp_1373)
Subsystem of Gut microbiome atlas model msp_1373, a genome-scale metabolic model of unclassified Clostridiales 2 (metagenomic species pangenome msp_1373). It holds 7 reactions.
The model file names no subsystems; reactions are grouped by the subsystem or pathway that their identifiers have in BiGG, VMH, KEGG or MetaCyc, so a group may be only a fragment of its pathway.

1. sn-Glycerol-3-phosphate:NAD+ 2-oxidoreductase, EC 1.1.1.8, 1.1.1.94, 1.1.1.261
   NADH + H+ + Glycerone-phosphate -> NAD + Glycerol-3-phosphate  (cytosol)

2. CDPdiacylglycerol:sn-glycerol-3-phosphate 3-phosphatidyltransferase, EC 2.7.8.5
   Glycerol-3-phosphate + CDP-diacylglycerol -> CMP + Phosphatidylglycerophosphate  (cytosol)

3. sn-Glycerol-3-phosphate:NADP+ 2-oxidoreductase, EC 1.1.1.261, 1.1.1.94
   NADPH + H+ + Glycerone-phosphate -> NADP + Glycerol-3-phosphate  (cytosol)

4. CTP:phosphatidate cytidyltransferase, EC 2.7.7.41
   CTP + 1,2-diacyl-sn-glycerol 3-phosphate <-> PPi + CDP-diacylglycerol  (cytosol)

5. rxn06081, EC 2.7.8.-
   CDP-diacylglycerol + Phosphatidylglycerol -> CMP + Cardiolipin  (cytosol)

6. Phosphatidylethanolamine 1-acylhydrolase, EC 3.1.1.32
   H2O + Phosphatidylethanolamine -> Carboxylic acid + H+ + L-1-Lysophosphatidylethanolamine  (cytosol)

7. rxn06233, EC 1.1.1.101
   NADPH + H+ + Acylglycerone phosphate -> NADP + 1-Acyl-sn-glycerol 3-phosphate  (cytosol)